Organism: Solanum tuberosum
Source: MapMan bin assignment (Mercator4 v7, UniTato)

Genes assigned to this bin (2):
- Soltu.DM.02G027220
- Soltu.DM.04G015340

MapMan bin: RNA processing > spliceosome-mediated pre-mRNA splicing > U2-type major spliceosome > U4-U6-U5 tri-snRNP complex > assembly chaperone *(TSSC4)
Identifier: 15.1.1.5.5
Parent bin: RNA processing > spliceosome-mediated pre-mRNA splicing > U2-type major spliceosome > U4-U6-U5 tri-snRNP complex
